Bacterial cellulose biosynthesis in Paraburkholderia graminis C4D1M

Class: Glycan metabolism. Proteins placed by automatic annotation (unreviewed entries).

Member: cellulose synthase (UDP-forming) (EC 2.4.1.12). Genes: BgramDRAFT_2046 (B1FXN7)
  [(1->4)-beta-D-glucosyl](n) + UDP-alpha-D-glucose = [(1->4)-beta-D-glucosyl](n+1) + UDP + H(+) [RHEA:19929]
Other members. Genes: BgramDRAFT_2052 (B1FXI4), BgramDRAFT_2050 (B1FXP1), BgramDRAFT_4578 (B1G588)
